Folate biosynthesis in Bacillus dielmoensis
Subsystem of EMBL GEMs Bacillus dielmoensis, a genome-scale metabolic model of Bacillus dielmoensis. It holds 3 reactions and 2 genes.
The model file names no subsystems; reactions are grouped by the subsystem or pathway that their identifiers have in BiGG, VMH, KEGG or MetaCyc, so a group may be only a fragment of its pathway.

1. Dihydroneopterin aldolase
   Dihydroneopterin → Glycolaldehyde + 2 Amino 4 hydroxy 6 hydroxymethyl 7 8 dihydropteridine  (cytosol)
   Genes: WP_042453871.1

2. Dihydropteroate synthase
   4-Aminobenzoate + 2 Amino 4 hydroxy 6 hydroxymethyl 7 8 dihydropteridine → Dihydropteroate + H2O  (cytosol)
   Genes: WP_042453868.1

3. PABB, EC 2.6.1.85
   Chorismate + Ammonium → 4-amino-4-deoxychorismate + H2O  (cytosol)

Genes: WP_042453871.1, WP_042453868.1